Organism: Winmispira thermophila DSM 6578. Proteins placed by automatic annotation (unreviewed entries).

Member: apolipoprotein N-acyltransferase (EC 2.3.1.269). Genes: lnt (Spith_1900, G0GD83), lnt (Spith_0304, G0GDG4)
  N-terminal S-1,2-diacyl-sn-glyceryl-L-cysteinyl-[lipoprotein] + a glycerophospholipid = N-acyl-S-1,2-diacyl-sn-glyceryl-L-cysteinyl-[lipoprotein] + a 2-acyl-sn-glycero-3-phospholipid + H(+) [RHEA:48228]

Pathway: lipoprotein biosynthesis (N-acyl transfer) (protein modification) in Winmispira thermophila DSM 6578.
